ARHGEF11: predicted functional interactions
Reactome functional interaction network. Organism: Homo sapiens.

- ARHGEF11 has a predicted functional interaction (classifier score) with ARHGEF12 (0.96), CDC42 (0.91), GNA12 (0.93), GNA13 (0.97).